GMP biosynthesis in Aequorivita soesokkakensis

Class: Purine metabolism. Proteins placed by automatic annotation (unreviewed entries).

Sub-pathway: GMP from XMP (L-Gln route)
Step 1 of 1: GMP synthase (glutamine-hydrolyzing) (EC 6.3.5.2). Genes: guaA (A7A78_08760, A0A1A9LG86)
  XMP + L-glutamine + ATP + H2O = GMP + L-glutamate + AMP + diphosphate + 2 H(+) [RHEA:11680]
